Glutamine biosynthesis in Chamaesiphon minutus PCC 6605

Genome GCF_000317145.1 (Cyanobacteriota); 5 of 6 orthologous groups present.

- GlnA, Glutamine synthetase (COG0174; EC 6.3.1.2): CHA6605_RS01370 (WP_015157760.1, 434 aa), CHA6605_RS12175 (WP_015159738.1, 453 aa)
- GltB1, Glutamate synthase domain 1 (COG0067; EC 1.4.1.13): CHA6605_RS16480 (WP_015160544.1, 1546 aa), CHA6605_RS23210 (WP_198288391.1, 1531 aa)
- GltB2, Glutamate synthase domain 2 (COG0069; EC 1.4.1.13): CHA6605_RS16480 (WP_015160544.1, 1546 aa), CHA6605_RS23210 (WP_198288391.1, 1531 aa)
- GltB3, Glutamate synthase domain 3 (COG0070; EC 1.4.1.13): CHA6605_RS16480 (WP_015160544.1, 1546 aa), CHA6605_RS23210 (WP_198288391.1, 1531 aa)
- GltD, NADPH-dependent glutamate synthase small chain (COG0493; EC 1.4.1.13): CHA6605_RS23865 (WP_015161939.1, 494 aa)
Not found in this genome: GdhA (COG0334)
